Pathway: Pyruvate metabolism - Salinirubellus salinus
KEGG pathway ssai00620
Organism: Salinirubellus salinus (Prokaryotes > Archaea > Methanobacteriota > Salinirubellus)
Derived from the reference map by orthology, which does not show that the pathway is active here.
Class: Metabolism > Carbohydrate metabolism

[Pyruvate oxidation, pyruvate => acetyl-CoA (module M00307, complete in this genome)]
Step 1: Pyruvate + Thiamin diphosphate => 2-(alpha-Hydroxyethyl)thiamine diphosphate. Pyruvate + Thiamin diphosphate <=> 2-(alpha-Hydroxyethyl)thiamine diphosphate + CO2 (R00014, EC 1.2.4.1). Catalysed by pyruvate dehydrogenase E1 component subunit alpha: N0B31_09755, N0B31_11745, pdhA (N0B31_15610); pyruvate dehydrogenase E1 component subunit beta: N0B31_15605.
Step 2: 2-(alpha-Hydroxyethyl)thiamine diphosphate + Enzyme N6-(lipoyl)lysine <=> [Dihydrolipoyllysine-residue acetyltransferase] S-acetyldihydrolipoyllysine + Thiamin diphosphate (R03270, EC 1.2.4.1). Catalysed by pyruvate dehydrogenase E1 component subunit alpha: N0B31_09755, N0B31_11745, pdhA; pyruvate dehydrogenase E1 component subunit beta: N0B31_15605.
Step 3: [Dihydrolipoyllysine-residue acetyltransferase] S-acetyldihydrolipoyllysine <=> Acetyl-CoA + Enzyme N6-(dihydrolipoyl)lysine. Acetyl-CoA + Enzyme N6-(dihydrolipoyl)lysine <=> CoA + [Dihydrolipoyllysine-residue acetyltransferase] S-acetyldihydrolipoyllysine (R02569, EC 2.3.1.12). Catalysed by pyruvate dehydrogenase E2 component (dihydrolipoyllysine-residue acetyltransferase): N0B31_15600.
  Alternative to steps 1-3: Pyruvate => Acetyl-CoA. Pyruvate + CoA + NAD+ <=> Acetyl-CoA + CO2 + NADH + H+ (R00209, EC 1.2.1.104). Catalysed by pyruvate dehydrogenase E1 component subunit alpha: N0B31_09755, N0B31_11745, pdhA; pyruvate dehydrogenase E1 component subunit beta: N0B31_15605; dihydrolipoyl dehydrogenase: lpdA (N0B31_15595); pyruvate dehydrogenase E2 component (dihydrolipoyllysine-residue acetyltransferase): N0B31_15600. Alternatively: 2 Reduced ferredoxin + Acetyl-CoA + CO2 + 2 H+ <=> 2 Oxidized ferredoxin + Pyruvate + CoA (R01196, EC 1.2.7.1, 1.2.7.11). Catalysed by pyruvate ferredoxin oxidoreductase alpha subunit: N0B31_10125, N0B31_14795; pyruvate ferredoxin oxidoreductase beta subunit: N0B31_10130, N0B31_14800; 2-oxoglutarate/2-oxoacid ferredoxin oxidoreductase subunit alpha: N0B31_06615; 2-oxoglutarate/2-oxoacid ferredoxin oxidoreductase subunit beta: N0B31_06610.
Step 4: Enzyme N6-(dihydrolipoyl)lysine <=> Enzyme N6-(lipoyl)lysine. Enzyme N6-(dihydrolipoyl)lysine + NAD+ <=> Enzyme N6-(lipoyl)lysine + NADH + H+ (R07618, EC 1.8.1.4). Catalysed by dihydrolipoyl dehydrogenase: lpdA.

[CAM (Crassulacean acid metabolism), dark (module M00168, complete in this genome)]
Step 1: Phosphoenolpyruvate + CO2 => Oxaloacetate. Orthophosphate + Oxaloacetate <=> H2O + Phosphoenolpyruvate + CO2 (R00345, EC 4.1.1.31). Catalysed by phosphoenolpyruvate carboxylase: ppcA (N0B31_14140).
Step 2: Oxaloacetate <=> (S)-Malate. (S)-Malate + NAD+ <=> Oxaloacetate + NADH + H+ (R00342, EC 1.1.1.37). Catalysed by malate dehydrogenase: mdh (N0B31_15645).

[Further reactions]
  (S)-Malate <=> Pyruvate + CO2. (S)-Malate + NADP+ <=> Pyruvate + CO2 + NADPH + H+ (R00216, EC 1.1.1.40). Catalysed by malate dehydrogenase (oxaloacetate-decarboxylating)(NADP+): N0B31_04835.
  Pyruvate <=> Phosphoenolpyruvate. ATP + Pyruvate + H2O <=> AMP + Phosphoenolpyruvate + Orthophosphate (R00199, EC 2.7.9.2). Catalysed by pyruvate, water dikinase: ppsA (N0B31_01270).
  Phosphoenolpyruvate => Pyruvate. ATP + Pyruvate <=> ADP + Phosphoenolpyruvate (R00200, EC 2.7.1.40). Catalysed by pyruvate kinase: pyk (N0B31_03415).
  Acetyl phosphate => Acetate. Acetyl phosphate + H2O <=> Acetate + Orthophosphate (R00317, EC 3.6.1.7). Catalysed by acylphosphatase: N0B31_06890.
  Acetate <=> Acetyl-CoA. ATP + Acetate + CoA <=> ADP + Acetyl-CoA + Orthophosphate (R00229, EC 6.2.1.13). Catalysed by acetate---CoA ligase (ADP-forming): N0B31_05350.
  Acetate <=> Acetyl adenylate. ATP + Acetate <=> Diphosphate + Acetyl adenylate (R00316, EC 6.2.1.1). Catalysed by acetyl-CoA synthetase: N0B31_02165, acs (N0B31_03205), N0B31_03215, N0B31_07030, N0B31_13990, N0B31_15205, N0B31_15520, N0B31_16065, N0B31_20330.
  Acetyl adenylate <=> Acetyl-CoA. Acetyl adenylate + CoA <=> AMP + Acetyl-CoA (R00236, EC 6.2.1.1). Catalysed by acetyl-CoA synthetase: N0B31_02165, acs, N0B31_03215, N0B31_07030, N0B31_13990, N0B31_15205, N0B31_15520, N0B31_16065, N0B31_20330.
  Acetyl-CoA => Acetoacetyl-CoA. 2 Acetyl-CoA <=> CoA + Acetoacetyl-CoA (R00238, EC 2.3.1.9). Catalysed by acetyl-CoA C-acetyltransferase: N0B31_00985, N0B31_01015, N0B31_05295, N0B31_07740, N0B31_14370, N0B31_14775, N0B31_19365, N0B31_20425.
  Acetate <=> Acetyl-CoA. Succinyl-CoA + Acetate <=> Acetyl-CoA + Succinate (R10343, EC 2.8.3.18). Catalysed by succinyl-CoA:acetate CoA-transferase: N0B31_11005, N0B31_20440.
  Acetyl-CoA => Malonyl-CoA. ATP + Acetyl-CoA + HCO3- <=> ADP + Orthophosphate + Malonyl-CoA (R00742, EC 6.4.1.2). Catalysed by acetyl-CoA/propionyl-CoA/long-chain acyl-CoA carboxylase, biotin carboxylase, biotin carboxyl carrier protein: N0B31_07360.
  Acetyl-CoA => alpha-Isopropylmalate. alpha-Isopropylmalate + CoA <=> Acetyl-CoA + 3-Methyl-2-oxobutanoic acid + H2O (R01213, EC 2.3.3.13). Catalysed by 2-isopropylmalate synthase: N0B31_08415.
  (R)-Lactate => Pyruvate. (R)-Lactate + 2 Ferricytochrome c <=> Pyruvate + 2 Ferrocytochrome c + 2 H+ (R00197, EC 1.1.2.4). Catalysed by D-lactate dehydrogenase (cytochrome): N0B31_06780, N0B31_14605.
  Phosphoenolpyruvate => Pyruvate. Nucleoside triphosphate + Pyruvate <=> NDP + Phosphoenolpyruvate (R02320, EC 2.7.1.40). Catalysed by pyruvate kinase: pyk.
  (S)-Malate <=> Fumarate. (S)-Malate <=> Fumarate + H2O (R01082, EC 4.2.1.2). Catalysed by fumarate hydratase, class II: N0B31_03405.
  (S)-Lactate => Acetate. (S)-Lactate + Oxygen <=> Acetate + CO2 + H2O (R00319, EC 1.13.12.4). Catalysed by lactate 2-monooxygenase: N0B31_09635, N0B31_19175.
  Acetaldehyde <=> Acetate. Acetaldehyde + NAD+ + H2O <=> Acetate + NADH + H+ (R00710, EC 1.2.1.3). Catalysed by aldehyde dehydrogenase (NAD+): N0B31_10970, N0B31_11960.
  Ethanol <=> Acetaldehyde. Ethanol + NAD+ <=> Acetaldehyde + NADH + H+ (R00754, EC 1.1.1.1). Catalysed by alcohol dehydrogenase: N0B31_11850, N0B31_12000, N0B31_19525.
  (R)-S-Lactoylglutathione <=> Methylglyoxal. (R)-S-Lactoylglutathione <=> Glutathione + Methylglyoxal (R02530, EC 4.4.1.5). Catalysed by lactoylglutathione lyase: N0B31_02205, N0B31_08125.

[Compounds on the reference map, across all species]
Pyruvate; Acetyl-CoA; Acetate; Oxaloacetate; Succinate; Formate; Thiamin diphosphate; Phosphoenolpyruvate; Malonyl-CoA; Acetaldehyde; Fumarate; (S)-Malate; (S)-Lactate; Acetyl phosphate; (R)-Lactate; Acetoacetyl-CoA; (S)-Lactaldehyde; Ethanol; Methylglyoxal; (R)-Lactaldehyde; (R)-2-Hydroxybutane-1,2,4-tricarboxylate; (R)-2-Ethylmalate; alpha-Isopropylmalate; Acetylenedicarboxylate; (R)-S-Lactoylglutathione; 2-Hydroxyethylenedicarboxylate; 2-(alpha-Hydroxyethyl)thiamine diphosphate; Acetyl adenylate; 2-Propylmalate; Enzyme N6-(lipoyl)lysine; Enzyme N6-(dihydrolipoyl)lysine; [Dihydrolipoyllysine-residue acetyltransferase] S-acetyldihydrolipoyllysine

[Modules complete in this genome]
  CAM (Crassulacean acid metabolism), dark (M00168)
  Pyruvate oxidation, pyruvate => acetyl-CoA (M00307)

[Related pathways]
  Glycolysis / Gluconeogenesis; Citrate cycle (TCA cycle); Fatty acid biosynthesis; Alanine, aspartate and glutamate metabolism; Glycine, serine and threonine metabolism; Valine, leucine and isoleucine biosynthesis; Lysine biosynthesis; Glyoxylate and dicarboxylate metabolism; Propanoate metabolism; Butanoate metabolism; Nicotinate and nicotinamide metabolism
